Organism: Cucumis sativus L.
Source: MapMan bin assignment (PLAZA 5.0)

Sensor (1):
CsaV3_2G014060

MRNA chaperone (3):
CsaV3_3G000760, CsaV3_5G023160, CsaV3_7G000900

Protein kinase (2):
CsaV3_4G007620, CsaV3_4G008000

ICE-CBF acclimation transcriptional cascade (5):
CsaV3_1G009900, CsaV3_3G016760, CsaV3_3G027730, CsaV3_5G003250, CsaV3_5G005890

MapMan bin: External stimuli response > temperature > cold response
Identifier: 26.4.3
Parent bin: External stimuli response > temperature
Child terms with annotated genes: External stimuli response > temperature > cold response > cold sensor (COLD1) (1); External stimuli response > temperature > cold response > cold-responsive mRNA chaperone (CSD) (3); External stimuli response > temperature > cold response > cold-responsive protein kinase (CRPK) (2); External stimuli response > temperature > cold response > ICE-CBF cold acclimation transcriptional cascade (5)
